Glycerolipid metabolism in Corynebacterium frankenforstense DSM 45800 ST18
Subsystem of EMBL GEMs Corynebacterium frankenforstense DSM 45800 ST18, a genome-scale metabolic model of Corynebacterium frankenforstense DSM 45800 ST18. It holds 3 reactions and 4 genes.
The model file names no subsystems; reactions are grouped by the subsystem or pathway that their identifiers have in BiGG, VMH, KEGG or MetaCyc, so a group may be only a fragment of its pathway.

- D-Glyceraldehyde + H+ + NADPH => Glycerol + NADP+ in the cytosol. Alcohol dehydrogenase  glycerol  NADP (EC 1.1.1.72), encoded by WP_083666941.1.
- ATP + Dihydroxyacetone => ADP + Dihydroxyacetone phosphate + H+ in the cytosol. Dihydroxyacetone kinase (EC 2.7.1.29), encoded by WP_075663190.1 or WP_075663528.1.
- D-Glyceraldehyde + H2O + NAD+ => (R)-Glycerate + 2 H+ + NADH in the cytosol. D-Glyceraldehyde dehydrogenase (EC 1.2.1.3), encoded by WP_075663730.1.